Pathway: Phenylalanine metabolism - Pyrofollis japonicus
KEGG pathway pare00360
Organism: Pyrofollis japonicus (Prokaryotes > Archaea > Thermoproteota > Pyrofollis)
Derived from the reference map by orthology, which does not show that the pathway is active here.
Class: Metabolism > Amino acid metabolism

Reactions:
Phenylacetic acid => Phenylacetyl-CoA. ATP + Phenylacetic acid + CoA <=> AMP + Diphosphate + Phenylacetyl-CoA (R02539, EC 6.2.1.30). Catalysed by phenylacetate-CoA ligase: PYJP_00200.
Phenylpyruvate <=> L-Phenylalanine. L-Phenylalanine + 2-Oxoglutarate <=> Phenylpyruvate + L-Glutamate (R00694, EC 2.6.1.1, 2.6.1.9). Catalysed by aspartate aminotransferase: PYJP_16820; histidinol-phosphate aminotransferase: hisC (PYJP_13150).
